A KEGG organism pathway
Organism: Streptomyces alfalfae (Prokaryotes > Bacteria > Actinomycetota > Streptomyces)
The steps and any description are KEGG's general ones. This genome's genes are matched to them by orthology.

Reactions
* Anthranilate => Anthraniloyl-CoA. ATP + Anthranilate + CoA <=> AMP + Diphosphate + Anthraniloyl-CoA (R00982, EC 6.2.1.32). Catalysed by 2-aminobenzoate-CoA ligase: A7J05_09095.
* Anthraniloyl-CoA => 2-Amino-5-oxocyclohex-1-enecarbonyl-CoA. Anthraniloyl-CoA + Oxygen + 2 NADH + 2 H+ <=> 2-Amino-5-oxocyclohex-1-enecarbonyl-CoA + H2O + 2 NAD+ (R03998, EC 1.14.13.40). Catalysed by anthraniloyl-CoA monooxygenase: A7J05_09105.
* Anthraniloyl-CoA => 2-Amino-5-oxocyclohex-1-enecarbonyl-CoA. Anthraniloyl-CoA + Oxygen + 2 NADPH + 2 H+ <=> 2-Amino-5-oxocyclohex-1-enecarbonyl-CoA + H2O + 2 NADP+ (R03999, EC 1.14.13.40). Catalysed by anthraniloyl-CoA monooxygenase: A7J05_09105.
* Benzoyl phosphate => Benzoate. Benzoyl phosphate + H2O <=> Benzoate + Orthophosphate (R01421, EC 3.6.1.7). Catalysed by acylphosphatase: A7J05_10905.
* Phenol => 4-Hydroxybenzoate. 4-Hydroxybenzoate <=> Phenol + CO2 (R01238, EC 4.1.1.61). Catalysed by flavin prenyltransferase: A7J05_15760.
* Crotonoyl-CoA => (S)-3-Hydroxybutanoyl-CoA. (S)-3-Hydroxybutanoyl-CoA <=> Crotonoyl-CoA + H2O (R03026, EC 4.2.1.17). Catalysed by enoyl-CoA hydratase: A7J05_11550.
* Benzamide => Benzoate. Benzamide + H2O <=> Benzoate + Ammonia (R05590, EC 3.5.1.4). Catalysed by amidase: A7J05_03960, A7J05_33610, A7J05_34100.
* Gallate => 1,2,3-Trihydroxybenzene. Gallate <=> 1,2,3-Trihydroxybenzene + CO2 (R03247, EC 4.1.1.59). Catalysed by gallate decarboxylase subunit C: A7J05_02440.

Compounds on the reference map, across all species
Catechol; Anthranilate; Phenol; 4-Hydroxybenzoate; Benzoate; 2,3-Dihydroxybenzoate; 3,4-Dihydroxybenzoate; Benzaldehyde; Aniline; p-Benzoquinone; Benzoyl-CoA; Hydroquinone; 4-Aminobenzoate; 3-Hydroxyanthranilate; 4-Hydroxybenzaldehyde; 4-Hydroxy-3-methoxy-benzaldehyde; 4-Nitrophenol; Crotonoyl-CoA; 1,2,3-Trihydroxybenzene; (S)-3-Hydroxybutanoyl-CoA; Gallate; o-Methoxyphenol; (R)-Mandelate; (S)-Mandelate; 2-Aminophenol; alpha-Oxo-benzeneacetic acid; Phloroglucinol; 2-Maleylacetate; 4-Nitrocatechol; Anthraniloyl-CoA; 4-Hydroxyaniline; Hydroxylaminobenzene; Phenolic phosphate; Benzene-1,2,4-triol; 4-Hydroxybenzoyl-CoA; (S)-4-Hydroxymandelate; 4-Nitrophenyl phosphate; 4-Hydroxyphenylglyoxylate; 2-Pyrone-4,6-dicarboxylate; 2-Aminomuconate semialdehyde; (1E)-4-Oxobut-1-ene-1,2,4-tricarboxylate; 4-Carboxy-2-hydroxymuconate semialdehyde; 2-Amino-5-oxocyclohex-1-enecarbonyl-CoA; 3-O-Methylgallate; Benzoyl phosphate; Vanillyl alcohol; 4-Aminobenzenesulfonate; Terephthalate; Parathion; Aminoparathion; Paraoxon; Diethylthiophosphoric acid; Diethylphosphoric acid; Vanillate; 4-Carboxy-4'-sulfoazobenzene; 4-Sulfocatechol; 3-Sulfomuconate; 4-Sulfolactone; Dihydrophloroglucinol; Nitrobenzene; Nitrosobenzene; 2-Hydroxy-1,4-benzoquinone; (R)-Mandelamide; 1,4-Cyclohexanedione; Benzonitrile; Benzamide; Syringic acid; 3-Nitrophenol; 3-Hydroxyaminophenol; Aminohydroquinone; Phenylboronic acid; o-Nitrobenzoate; o-Hydroxylaminobenzoate; Cyclopropanecarboxylate; Cyclopropanecarboxyl-CoA; 3-Hydroxy-5-oxohexanoate; 3-Hydroxy-5-oxohexanoyl-CoA; Thiobenzamide; Thiobenzamide S-oxide; Thiobenzamide S,S-dioxide; 5-Carboxyvanillic acid; 4-Carboxy-2-hydroxy-6-methoxy-6-oxohexa-2,4-dienoate; 5,5'-Dehydrodivanillate; 2,2',3-Trihydroxy-3'-methoxy-5,5'-dicarboxybiphenyl; 4-[2-(5-Carboxy-2-hydroxy-3-methoxyphenyl)-2-oxoethylidene]-2-hydroxy-2-pentenedioate; 4-Aminocatechol

This pathway is Aminobenzoate degradation - Streptomyces alfalfae.
KEGG pathway ssia00627
Class: Metabolism > Xenobiotics biodegradation and metabolism

Related pathways
* Benzoate degradation; Tryptophan metabolism
